Polypeptide chain elongation in Exophiala aquamarina CBS 119918

Class: Protein biosynthesis. Proteins placed by automatic annotation (unreviewed entries).

Member. Genes: A1O9_05569 (A0A072PCS8)
  ATP + H2O = ADP + phosphate + H(+) [RHEA:13065]
Other members. Genes: MEF1 (A1O9_01180, A0A072PV35)
